Cytoskeleton organisation > microfilament network > actin-membrane compartment interaction > NET-type actin-membrane nexus protein families > actin-binding protein (NET1)
Spirodela polyrhiza, MapMan bin assignment (MapMan store resource 545)

Identifier: 20.2.5.1.1
Parent bin: Cytoskeleton organisation > microfilament network > actin-membrane compartment interaction > NET-type actin-membrane nexus protein families

Genes assigned to this bin (1):
- spipo2g0016800
